soybean saponin I biosynthesis

Organism: Citrullus lanatus subsp. vulgaris cv. Charleston Gray
Source: WatermelonCyc enzyme list, placed on PMN pathways by enzyme name (computationally predicted pathway/genome database)

Reactions in order:
1. (3S)-2,3-epoxy-2,3-dihydrosqualene => β-amyrin (EC 5.4.99.39; RXN-7570)
   enzyme: beta-amyrin synthase, encoded by CLCG00G005100, CLCG09G000010, CLCG09G020680, CLCG09G022130
2. β-amyrin + a reduced two electron carrier + dioxygen => 24-hydroxy-β-amyrin + an oxidized electron carrier + H2O (EC 1.14.99.43; RXN-8082)
   no enzyme is linked to this step in the database
3. H+ + 24-hydroxy-β-amyrin + NADPH + dioxygen => soyasapogenol B + NADP+ + H2O (EC 1.14.13; RXN-8085)
   no enzyme is linked to this step in the database
4. H+ + β-amyrin + NADPH + dioxygen => sophoradiol + NADP+ + H2O (EC 1.14.13; RXN-8083)
   no enzyme is linked to this step in the database
   follows step 1
5. sophoradiol + a reduced two electron carrier + dioxygen => soyasapogenol B + an oxidized electron carrier + H2O (EC 1.14.99.43; RXN-8084)
   no enzyme is linked to this step in the database
6. UDP-α-D-glucuronate + soyasapogenol B => H+ + UDP + soyasapogenol B-3-O-β-glucuronide (EC 2.4.1.262; RXN-8086)
   no enzyme is linked to this step in the database
   follows step 3
7. UDP-α-D-galactose + soyasapogenol B-3-O-β-glucuronide => H+ + UDP + soyasaponin III (EC 2.4.1.272; RXN-12319)
   enzyme: soyasapogenol B glucuronide galactosyltransferase, encoded by CLCG02G012190, CLCG02G012220
8. UDP-β-L-rhamnose + soyasaponin III => H+ + UDP + soyasaponin I (EC 2.4.1.273; RXN-12320)
   enzyme: soyasaponin III rhamnosyltransferase, encoded by CLCG11G014690, CLCG01G018290, CLCG01G018300, CLCG05G001370

Genes (10): CLCG00G005100, CLCG09G000010, CLCG09G020680, CLCG09G022130, CLCG02G012190, CLCG02G012220, CLCG11G014690, CLCG01G018290, CLCG01G018300, CLCG05G001370

Identifier: PWY-5203
Pathway class: Triterpenoid Biosynthesis
Linked pathways: (3S)-2,3-epoxy-2,3-dihydrosqualene -> α-amyrin biosynthesis -> lupeol biosynthesis -> epoxysqualene biosynthesis
Evidence in the reference record: computational

Summary (from the reference record of this pathway):
General background: Saponins are glycosides of triterpenoid (this pathway) or steroidal aglycones (phytosterol biosynthesis (plants)) with a varying number of sugar side chains. Saponins are especially enriched in plant epidermal cells forming a protective surfactant that forms a soapy froth when mixed with water [PMID 12188349]. Found among a wide variety of plants legumes constitute a major source of saponins [PMID 12644640]. The saponins isolated from soybean and other legumes, also referred to as soyasaponins, are derived from triterpenoid aglycones such as soyasapogenol A, B, E, medicagenic acid, hederagenin and bayogenin which have been identified through metabolic profiling [PMID 11830145]. Saponins possess a number of biological activities that have been intensively investigated over the last few decades. Extracts of plants rich on saponins have been demonstrated to have allelopathic, antiflammatory, hemolytic, cholesterol lowering [PMID 10540988] and anticancer properties [PMID 15134504] but are also known to reduce the digestibility in ruminants [PMID 8726748] [PMID 10552705] and to be generally toxic to cold blooded animals and insects. The diversity in conjugation of saponins increases the biological activity of those compounds compared to their aglycone (sapogenin) complements [PMID 11344312]. In addition, saponin has been successfully tested as a cleaning agent for remediation of heavy metal contaminated soils [PMID 12365835]. However, the physiological significance of saponins in plants remains poorly understood and requires further research. About the pathway: The first committed step in the biosynthesis of triterpenoid saponins is the cyclization of 2,3-oxidosqualene, a common intermediate in the biosynthesis of terpenoids that marks both a branching point for phytosterols and triterpenoid biosyntheses [PMID 11510484] and primary (sterols) and secondary (triterpenoids) metabolism [PMID 9746369]. The reaction is carried out by a specific oxidosqualene cyclase (OSC), i.e. β-amyrin synthase (bAS) that catalyzes the formation of β-amyrin and is inducible upon treatment with methyljasmonate [PMID 12721381]. β-amyrin is the central compound that represents another branch point in the saponin biosynthesis and can be converted into at least five different triterpenoid aglycones in legumes [PMID 12492844].The cyclization of 2,3-oxidosqualene can generate more than 80 different skeleton types leading to tetra- and pentacyclic compounds via multiple (8-10) asymmetric centres in one single enzymatic step [PMID 14751299]. That clearly indicates the high stereospecificity of the enzyme involved in a series of intermediate reactions which mechanism has been thoroughly investigated [PMID 9746369]. The further decoration of β-amyrin towards the synthesis of soyasaponins involves hydroxylation and glycosylation reactions. In analogy to a series of similar oxidative reactions involved in the biosynthesis of brassinosteroids (brassinosteroid biosynthesis I, brassinosteroid biosynthesis II) the involvement of cytochrome P450 dependent monooxygenases have been expected for the formation of soysaponin [PMID 12644640] [PMID 14751299]. Just recently the characterization of a 24-hydroxylase being able to hydroxylate both β-amyrin to form olean-12-ene-3beta,24-diol and sophoradiol to generate soyasapogenol B has been reported [PMID 16478469]. The other steps of the pathway (C-22-hydroxylation) leading to soyasapogenol and/or relevant intermediates are also anticipated to be carried out by cytochrome P450's. The remaining reaction of the pathway concerns the attachment of glucuronic acid to the sapogenin leading to the formation of soyasapogenol B-3-O-β-glucuronide, the first step in a series of glycosylations that have not yet been experimentally distinguished. The catalyzing enzyme UDP-glucuronic acid:soyasapogenol glucuronosyltransferase (UGASGT) has been isolated from Glycine max and remains so far the only characterized glycosylation enzyme in the saponin biosynthesis [PMID 12172845].
